DUMP biosynthesis in Ostreococcus tauri

Class: Pyrimidine metabolism. Proteins placed by automatic annotation (unreviewed entries).

Sub-pathway: dUMP from dCTP (dUTP route)
Step 2 of 2: dUTP diphosphatase (EC 3.6.1.23). Genes: OT_ostta17g02305 (Q00T30)
  dUTP + H2O = dUMP + diphosphate + H(+) [RHEA:10248]
